AGORA2 Kocuria rhizophila P7 4: Squalene and cholesterol synthesis
Organism: Kocuria rhizophila P7 4
4 reactions and 7 genes.
Reactions are grouped by the subsystem they have in other AGORA2 strains.

- (R)-5-Diphosphomevalonate + ATP -> ADP + CO2 + Isopentenyl diphosphate + phosphate in the cytoplasm. Diphosphomevalonate Decarboxylase, Cytosol, encoded by hemE.
- Isopentenyl diphosphate <-> Dimethylallyl diphosphate in the cytoplasm. Isopentenyl-Diphosphate D-Isomerase (EC 5.3.3.2), encoded by WP_019309915.1 or GGK_RS0104490 or GGK_RS0105250.
- Farnesyl diphosphate <-> alpha-Farnesene + Diphosphate in the cytoplasm. (2E,6E)-farnesyl-diphosphate diphosphate-lyase(alpha-farnesene-forming), encoded by aroC or GGK_RS0101895.
- ATP + (R)-mevalonate -> (R)-5-phosphonatomevalonate(3-) + ADP + H+ in the cytoplasm. Mevalonate Kinase (ATP) Cytosol, encoded by GGK_RS0108840.